Organism: Synergistes jonesii. Proteins placed by automatic annotation (unreviewed entries).

Member: ribonucleoside-diphosphate reductase (EC 1.17.4.1). Genes: EH55_08115 (A0A073IPY5)
  a 2'-deoxyribonucleoside 5'-diphosphate + [thioredoxin]-disulfide + H2O = a ribonucleoside 5'-diphosphate + [thioredoxin]-dithiol [RHEA:23252]

Pathway: DNA replication (genetic information processing) in Synergistes jonesii.
